L-methionine biosynthesis via de novo pathway in Desulforamulus hydrothermalis Lam5 = DSM 18033

Class: Amino-acid biosynthesis. Proteins placed by automatic annotation (unreviewed entries).

Sub-pathway: L-homoserine from L-aspartate
Step 1 of 3: aspartate kinase (EC 2.7.2.4). Genes: lysC (DESHY_60207, K8E0M0), dapG (DESHY_80073, K8ELR3)
  L-aspartate + ATP = 4-phospho-L-aspartate + ADP [RHEA:23776]
Step 2 of 3: aspartate-semialdehyde dehydrogenase (EC 1.2.1.11). Genes: usg (DESHY_80074, K8E131)
  L-aspartate 4-semialdehyde + phosphate + NADP(+) = 4-phospho-L-aspartate + NADPH + H(+) [RHEA:24284]
Step 3 of 3: homoserine dehydrogenase (EC 1.1.1.3). Genes: hom (DESHY_60205, K8EBJ6)
  L-homoserine + NADP(+) = L-aspartate 4-semialdehyde + NADPH + H(+) [RHEA:15761]

Sub-pathway: L-methionine from L-homocysteine (MetH route)
Step 1 of 1: methionine synthase (EC 2.1.1.13). Genes: DESHY_10106 (K8EDR4)
  (6S)-5-methyl-5,6,7,8-tetrahydrofolate + L-homocysteine = (6S)-5,6,7,8-tetrahydrofolate + L-methionine [RHEA:11172]
